Organism: Chlamydomonas reinhardtii
Source: MapMan bin assignment (PLAZA 5.0)

Genes assigned to this bin (1):
- CHLRE_10g425100v5 (uncharacterized protein)

MapMan bin: Lipid metabolism > lipid degradation > phospholipase activities > phospholipase A2 activities > phospholipase A2 (pPLA2-I)
Identifier: 5.7.2.2.2
Parent bin: Lipid metabolism > lipid degradation > phospholipase activities > phospholipase A2 activities
